Cholesterol biosynthesis in Acipenser ruthenus

Class: Steroid biosynthesis. Proteins placed by automatic annotation (unreviewed entries).

Member: Delta(14)-sterol reductase (EC 1.3.1.70). Genes: EOD39_10011 (A0A444TYX6)
  4,4-dimethyl-5alpha-cholesta-8,24-dien-3beta-ol + NADP(+) = 4,4-dimethyl-5alpha-cholesta-8,14,24-trien-3beta-ol + NADPH + H(+) [RHEA:18561]
  4,4-dimethyl-8,14-cholestadien-3beta-ol + NADPH + H(+) = 4,4-dimethyl-5alpha-cholest-8-en-3beta-ol + NADP(+) [RHEA:46812]
  5alpha-cholest-8,14-dien-3beta-ol + NADPH + H(+) = 5alpha-cholest-8-en-3beta-ol + NADP(+) [RHEA:46456]
Member: 7-dehydrocholesterol reductase (EC 1.3.1.21). Genes: EOD39_0554 (A0A444U109), EOD39_1081 (A0A444UGS2)
  cholesterol + NADP(+) = 7-dehydrocholesterol + NADPH + H(+) [RHEA:23984]
  7-dehydrodesmosterol + NADPH + H(+) = desmosterol + NADP(+) [RHEA:46740]
